Acinetobacter_bereziniae_strain_XH901_SEED_model (emmamglass/reconstructor): Transport
Organism: Acinetobacter bereziniae
73 reactions and 86 genes.
The model file names no subsystems; reactions are grouped by the subsystem or pathway that their identifiers have in BiGG, VMH, KEGG or MetaCyc, so a group may be only a fragment of its pathway.

1. hydrogenase (ubiquinone-8: 2 protons), EC 1.18.99.1
   2 H+ [cytosol_0] + H2 [cytosol_0] + Ubiquinone-8 [cytosol_0] → 2 H+ [extracellular_0] + Ubiquinol-8 [cytosol_0]
   Genes: unknown genes and (fig|106648.24.peg.2482 or fig|106648.24.peg.2137) and unknown genes

2. L-methionine R-oxide transport via ABC system
   H2O [cytosol_0] + ATP [cytosol_0] + L-methionine R-oxide [extracellular_0] → ADP [cytosol_0] + Phosphate [cytosol_0] + H+ [cytosol_0] + L-methionine R-oxide [cytosol_0]
   Genes: unknown gene and (fig|106648.24.peg.2681 or fig|106648.24.peg.1880 or fig|106648.24.peg.1881) and (fig|106648.24.peg.1878 or fig|106648.24.peg.2683)

3. Lead (Pb+2) ABC transporter
   H2O [cytosol_0] + ATP [cytosol_0] + Pb [cytosol_0] → ADP [cytosol_0] + Phosphate [cytosol_0] + H+ [cytosol_0] + Pb [extracellular_0]
   Genes: fig|106648.24.peg.1172 or fig|106648.24.peg.1175

4. glycine transport in/out via proton symport, EC 2.A.3.1.-
   Glycine [extracellular_0] + H+ [extracellular_0] ⇌ Glycine [cytosol_0] + H+ [cytosol_0]
   Genes: fig|106648.24.peg.3542 or fig|106648.24.peg.1088

5. phosphate ABC transporter permease protein
   PPi [cytosol_0] + H+ [cytosol_0] → PPi [extracellular_0] + H+ [extracellular_0]
   Genes: fig|106648.24.peg.876

6. Cadmium translocating P type ATPase, EC 3.6.3.3, 3.6.3.46, 3.A.3.-.-
   H2O [cytosol_0] + ATP [cytosol_0] + Cd2+ [cytosol_0] → ADP [cytosol_0] + Phosphate [cytosol_0] + H+ [cytosol_0] + Cd2+ [extracellular_0]
   Genes: fig|106648.24.peg.1175 or fig|106648.24.peg.1172

7. H2Ot5
   H2O [cytosol_0] → H2O [extracellular_0]
   Genes: unknown gene

8. Na plus glutamate symport
   L-Glutamate [extracellular_0] + Na+ [extracellular_0] ⇌ L-Glutamate [cytosol_0] + Na+ [cytosol_0]
   Genes: fig|106648.24.peg.448 or fig|106648.24.peg.934

9. NAD(P) transhydrogenase, EC 1.6.1.1
   NADH [cytosol_0] + NADP [cytosol_0] + 2 H+ [extracellular_0] ⇌ NAD [cytosol_0] + NADPH [cytosol_0] + 2 H+ [cytosol_0]
   Genes: (fig|106648.24.peg.743 and unknown gene) or fig|106648.24.peg.3068

10. transport of (r)-3-hydroxybutanoate [extraorganism-cytosol](passive)
   (R)-3-Hydroxybutanoate [extracellular_0] ⇌ (R)-3-Hydroxybutanoate [cytosol_0]
   Genes: fig|106648.24.peg.1639 or fig|106648.24.peg.1120

11. Ammonia transport via diffusion
   NH3 [extracellular_0] ⇌ NH3 [cytosol_0]
   Genes: fig|106648.24.peg.253 or fig|106648.24.peg.989 or fig|106648.24.peg.593

12. maltose transport via PEP:Pyr PTS
   Phosphoenolpyruvate [cytosol_0] + Maltose [extracellular_0] ⇌ Pyruvate [cytosol_0] + maltose-6-phosphate [cytosol_0]
   Genes: fig|106648.24.peg.249 or fig|106648.24.peg.2990 or fig|106648.24.peg.1472

13. Proline specific permease
   H+ [extracellular_0] + GABA [extracellular_0] ⇌ H+ [cytosol_0] + GABA [cytosol_0]
   Genes: fig|106648.24.peg.2946 or fig|106648.24.peg.2970

14. nonpolar amino acid transporting ATPase, EC 3.6.3.22
   H2O [cytosol_0] + ATP [cytosol_0] + L-Methionine [extracellular_0] → ADP [cytosol_0] + Phosphate [cytosol_0] + L-Methionine [cytosol_0] + H+ [cytosol_0]
   Genes: (fig|106648.24.peg.2683 or fig|106648.24.peg.1878) and (fig|106648.24.peg.1881 or fig|106648.24.peg.1880 or fig|106648.24.peg.2681) and unknown gene

15. cytochrome oxidase bo3 (ubiquinol-8: 2.5 protons)
   0.5 O2 [cytosol_0] + 2.5 H+ [cytosol_0] + Ubiquinol-8 [cytosol_0] → H2O [cytosol_0] + 2.5 H+ [extracellular_0] + Ubiquinone-8 [cytosol_0]
   Genes: fig|106648.24.peg.2647 or fig|106648.24.peg.2649 or fig|106648.24.peg.2650 or fig|106648.24.peg.2648 or ((fig|106648.24.peg.2482 or fig|106648.24.peg.2137) and (fig|106648.24.peg.2483 or fig|106648.24.peg.2138)) or unknown genes and fig|106648.24.peg.3182 and unknown genes

16. zinc transport via ABC system, EC 3.A.1.15.-, 7.2.2.s
   H2O [cytosol_0] + ATP [cytosol_0] + Zn2+ [extracellular_0] → ADP [cytosol_0] + Phosphate [cytosol_0] + Zn2+ [cytosol_0] + H+ [cytosol_0]
   Genes: unknown genes and fig|106648.24.peg.161

17. Hexadecanoate transport via proton symport
   H+ [extracellular_0] + Palmitate [extracellular_0] ⇌ H+ [cytosol_0] + Palmitate [cytosol_0]
   Genes: fig|106648.24.peg.3574

18. D serine transport via proton symport, EC 2.A.3.1.-
   H+ [extracellular_0] + D-Serine [extracellular_0] ⇌ H+ [cytosol_0] + D-Serine [cytosol_0]
   Genes: fig|106648.24.peg.3542 or fig|106648.24.peg.1088

19. SERt2, EC 2.A.42.-.-
   L-Serine [extracellular_0] + H+ [extracellular_0] ⇌ L-Serine [cytosol_0] + H+ [cytosol_0]
   Genes: fig|106648.24.peg.1088 or fig|106648.24.peg.3542

20. ferrichrome transport via ABC system
   H2O [cytosol_0] + ATP [cytosol_0] + Ferrichrome [extracellular_0] → ADP [cytosol_0] + Phosphate [cytosol_0] + H+ [cytosol_0] + Ferrichrome [cytosol_0]
   Genes: fig|106648.24.peg.3417 and unknown genes

21. D methionine transport via ABC system, EC 7.4.2.j
   H2O [cytosol_0] + ATP [cytosol_0] + D-Methionine [extracellular_0] → ADP [cytosol_0] + Phosphate [cytosol_0] + H+ [cytosol_0] + D-Methionine [cytosol_0]
   Genes: (fig|106648.24.peg.1880 or fig|106648.24.peg.2681 or fig|106648.24.peg.1881) and unknown gene and (fig|106648.24.peg.2683 or fig|106648.24.peg.1878)

22. NADH dehydrogenase (ubiquinone-8 & 3.5 protons), EC 1.6.5.3
   NADH [cytosol_0] + 4.5 H+ [cytosol_0] + Ubiquinone-8 [cytosol_0] ⇌ NAD [cytosol_0] + 3.5 H+ [extracellular_0] + Ubiquinol-8 [cytosol_0]
   Genes: fig|106648.24.peg.851 and fig|106648.24.peg.858 and fig|106648.24.peg.850 and fig|106648.24.peg.854 and fig|106648.24.peg.852 and fig|106648.24.peg.846 and fig|106648.24.peg.853 and fig|106648.24.peg.857 and fig|106648.24.peg.848 and fig|106648.24.peg.855 and fig|106648.24.peg.848 and fig|106648.24.peg.847 and fig|106648.24.peg.849 and fig|106648.24.peg.856

23. allantoin transport in via proton symport
   H+ [extracellular_0] + Allantoin [extracellular_0] ⇌ H+ [cytosol_0] + Allantoin [cytosol_0]
   Genes: fig|106648.24.peg.3408

24. ATP phosphohydrolase disaccharide importing, EC 3.6.3.18
   H2O [cytosol_0] + ATP [cytosol_0] + Amylotriose [extracellular_0] → ADP [cytosol_0] + Phosphate [cytosol_0] + H+ [cytosol_0] + Amylotriose [cytosol_0]
   Genes: fig|106648.24.peg.2990 or fig|106648.24.peg.249 or fig|106648.24.peg.1472

25. D alanine transport via proton symport, EC 2.A.3.1.-
   H+ [extracellular_0] + D-Alanine [extracellular_0] ⇌ H+ [cytosol_0] + D-Alanine [cytosol_0]
   Genes: (fig|106648.24.peg.3542 or fig|106648.24.peg.1088) or ((fig|106648.24.peg.3542 or fig|106648.24.peg.1088) and unknown gene)

26. D-galactose transport in via proton symport
   H+ [extracellular_0] + Galactose [extracellular_0] ⇌ H+ [cytosol_0] + Galactose [cytosol_0]
   Genes: fig|106648.24.peg.236

27. cytosine transport in via proton symport
   H+ [extracellular_0] + Cytosine [extracellular_0] ⇌ H+ [cytosol_0] + Cytosine [cytosol_0]
   Genes: fig|106648.24.peg.3408

28. K plus importing ATPase, EC 3.6.3.10, 3.6.3.12, 7.2.2.d
   H2O [cytosol_0] + ATP [cytosol_0] + K+ [extracellular_0] → ADP [cytosol_0] + Phosphate [cytosol_0] + H+ [cytosol_0] + K+ [cytosol_0]
   Genes: fig|106648.24.peg.1183 or fig|106648.24.peg.1182 or fig|106648.24.peg.1184

29. Thiamine transporter
   H+ [extracellular_0] + Thiamin [extracellular_0] ⇌ H+ [cytosol_0] + Thiamin [cytosol_0]
   Genes: fig|106648.24.peg.3408

30. Maltose-ABC transport, EC 3.6.3.18, 3.6.3.19, 3.A.1.1.-
   H2O [cytosol_0] + ATP [cytosol_0] + Maltose [extracellular_0] → ADP [cytosol_0] + Phosphate [cytosol_0] + H+ [cytosol_0] + Maltose [cytosol_0]
   Genes: fig|106648.24.peg.1472 or fig|106648.24.peg.2990 or fig|106648.24.peg.249

31. L-lactate reversible transport via proton symport
   H+ [extracellular_0] + L-Lactate [extracellular_0] ⇌ H+ [cytosol_0] + L-Lactate [cytosol_0]
   Genes: fig|106648.24.peg.3033

32. Inorganic phosphate transporter, EC 2.A.20.-.-
   Phosphate [cytosol_0] + H+ [cytosol_0] → Phosphate [extracellular_0] + H+ [extracellular_0]
   Genes: fig|106648.24.peg.876

33. L-tryptophan transport in via proton symport, EC 2.A.3.1.-
   L-Tryptophan [extracellular_0] + H+ [extracellular_0] ⇌ L-Tryptophan [cytosol_0] + H+ [cytosol_0]
   Genes: fig|106648.24.peg.973 or fig|106648.24.peg.3216 or fig|106648.24.peg.2958

34. sulfate transporting ATPase, EC 3.6.3.25
   H2O [cytosol_0] + ATP [cytosol_0] + Sulfate [extracellular_0] → ADP [cytosol_0] + Phosphate [cytosol_0] + Sulfate [cytosol_0] + H+ [cytosol_0]
   Genes: fig|106648.24.peg.3111 and (fig|106648.24.peg.3107 or fig|106648.24.peg.318) and fig|106648.24.peg.3109 and fig|106648.24.peg.3110

35. sulfate transport in via proton symport, EC 2.A.53.-.-
   Sulfate [extracellular_0] + H+ [extracellular_0] ⇌ Sulfate [cytosol_0] + H+ [cytosol_0]
   Genes: fig|106648.24.peg.2300 or fig|106648.24.peg.2620

36. ATP phosphohydrolase ferric ion transporting, EC 3.6.3.30, 7.2.2.e
   H2O [cytosol_0] + ATP [cytosol_0] + fe3 [extracellular_0] → ADP [cytosol_0] + Phosphate [cytosol_0] + H+ [cytosol_0] + fe3 [cytosol_0]
   Genes: unknown gene

37. Nitrate reductase (Menaquinol-8)
   2 H+ [cytosol_0] + Nitrate [cytosol_0] + Menaquinol 8 [cytosol_0] ⇌ H2O [cytosol_0] + 2 H+ [extracellular_0] + Nitrite [cytosol_0] + Menaquinone 8 [cytosol_0]
   Genes: fig|106648.24.peg.2932 or fig|106648.24.peg.2931

38. Tetradecanoate transport via proton symport
   H+ [extracellular_0] + Myristic acid [extracellular_0] ⇌ H+ [cytosol_0] + Myristic acid [cytosol_0]
   Genes: fig|106648.24.peg.3574

39. cobalt transport in/out via permease (no H+)
   Co2+ [cytosol_0] ⇌ Co2+ [extracellular_0]
   Genes: fig|106648.24.peg.368 or fig|106648.24.peg.440

40. L-methionine S-oxide transport via ABC system
   H2O [cytosol_0] + ATP [cytosol_0] + L-Methionine S-oxide [extracellular_0] → ADP [cytosol_0] + Phosphate [cytosol_0] + H+ [cytosol_0] + L-Methionine S-oxide [cytosol_0]
   Genes: (fig|106648.24.peg.1881 or fig|106648.24.peg.1880 or fig|106648.24.peg.2681) and unknown gene and (fig|106648.24.peg.1878 or fig|106648.24.peg.2683)

41. Transport of a ketoglutarate extracellular, EC 2.A.1.6.-
   2-Oxoglutarate [extracellular_0] + H+ [extracellular_0] ⇌ 2-Oxoglutarate [cytosol_0] + H+ [cytosol_0]
   Genes: fig|106648.24.peg.1065

42. Mercury (Hg+2) ABC transporter
   H2O [cytosol_0] + ATP [cytosol_0] + Hg2+ [cytosol_0] → ADP [cytosol_0] + Phosphate [cytosol_0] + H+ [cytosol_0] + Hg2+ [extracellular_0]
   Genes: fig|106648.24.peg.1175 or fig|106648.24.peg.1172

43. phosphate transport inout via three Na plus symporter, EC 2.A.58.-.-
   Phosphate [extracellular_0] + 3 Na+ [extracellular_0] ⇌ Phosphate [cytosol_0] + 3 Na+ [cytosol_0]
   Genes: fig|106648.24.peg.614

44. cytochrome oxidase bd (menaquinol-8: 2 protons)
   0.5 O2 [cytosol_0] + 2 H+ [cytosol_0] + Menaquinol 8 [cytosol_0] → H2O [cytosol_0] + 2 H+ [extracellular_0] + Menaquinone 8 [cytosol_0]
   Genes: fig|106648.24.peg.2647 or (fig|106648.24.peg.2137 or fig|106648.24.peg.2482) or fig|106648.24.peg.2649 or (fig|106648.24.peg.2483 or fig|106648.24.peg.2138) or fig|106648.24.peg.3182 or fig|106648.24.peg.2650 or fig|106648.24.peg.2648

45. Hypoxanthine ion-coupled transport
   H+ [extracellular_0] + HYXN [extracellular_0] ⇌ H+ [cytosol_0] + HYXN [cytosol_0]
   Genes: fig|106648.24.peg.1747

46. thiosulfate transport via ABC system, EC 3.6.3.25, 7.3.2.d
   H2O [cytosol_0] + ATP [cytosol_0] + H2S2O3 [extracellular_0] → ADP [cytosol_0] + Phosphate [cytosol_0] + H+ [cytosol_0] + H2S2O3 [cytosol_0]
   Genes: (fig|106648.24.peg.318 or fig|106648.24.peg.3107) or fig|106648.24.peg.3111

47. maltohexaose transport via ABC system
   H2O [cytosol_0] + ATP [cytosol_0] + Maltohexaose [extracellular_0] → ADP [cytosol_0] + Phosphate [cytosol_0] + H+ [cytosol_0] + Maltohexaose [cytosol_0]
   Genes: fig|106648.24.peg.1472 or fig|106648.24.peg.2990 or fig|106648.24.peg.249

48. TYRt6, EC 2.A.3.1.-
   H+ [extracellular_0] + L-Tyrosine [extracellular_0] ⇌ H+ [cytosol_0] + L-Tyrosine [cytosol_0]
   Genes: fig|106648.24.peg.2958 or fig|106648.24.peg.3216 or fig|106648.24.peg.973

49. O2 transport via diffusion
   O2 [extracellular_0] ⇌ O2 [cytosol_0]
   Genes: unknown gene

50. choline transport via proton symport
   H+ [extracellular_0] + Choline [extracellular_0] ⇌ H+ [cytosol_0] + Choline [cytosol_0]
   Genes: fig|106648.24.peg.3498 or fig|106648.24.peg.3443 or fig|106648.24.peg.206

51. Uracil permease, EC 2.A.40.-.-
   H+ [extracellular_0] + Uracil [extracellular_0] ⇌ H+ [cytosol_0] + Uracil [cytosol_0]
   Genes: fig|106648.24.peg.3408

52. Octadecanoate transport via proton symport
   H+ [extracellular_0] + ocdca [extracellular_0] ⇌ H+ [cytosol_0] + ocdca [cytosol_0]
   Genes: fig|106648.24.peg.3574

53. Potassium uptake, EC 1.A.1.-.-
   K+ [extracellular_0] ⇌ K+ [cytosol_0]
   Genes: fig|106648.24.peg.638

54. L-rhamnose transport via proton symport
   H+ [extracellular_0] + L-Rhamnose [extracellular_0] ⇌ H+ [cytosol_0] + L-Rhamnose [cytosol_0]
   Genes: fig|106648.24.peg.113

55. PHEt6, EC 2.A.3.1.-
   L-Phenylalanine [extracellular_0] + H+ [extracellular_0] ⇌ L-Phenylalanine [cytosol_0] + H+ [cytosol_0]
   Genes: unknown gene and (fig|106648.24.peg.2958 or fig|106648.24.peg.973 or fig|106648.24.peg.3216)

56. L lysine transport out via proton antiport reversible
   L-Lysine [cytosol_0] + H+ [extracellular_0] ⇌ L-Lysine [extracellular_0] + H+ [cytosol_0]
   Genes: fig|106648.24.peg.3142 or fig|106648.24.peg.663 or fig|106648.24.peg.1788 or fig|106648.24.peg.1514 or fig|106648.24.peg.1857

57. CO2 transporter via diffusion
   CO2 [extracellular_0] ⇌ CO2 [cytosol_0]
   Genes: unknown gene

58. calcium transport in/out via proton antiporter, EC 2.A.19.-.-
   Ca2+ [extracellular_0] + H+ [cytosol_0] → Ca2+ [cytosol_0] + H+ [extracellular_0]
   Genes: unknown gene

59. folate transport via proton simport
   Folate [extracellular_0] + H+ [extracellular_0] → Folate [cytosol_0] + H+ [cytosol_0]
   Genes: unknown gene

60. Branched chain amino acid:H+ symporter (Isoleucine)
   L-Isoleucine [extracellular_0] + H+ [extracellular_0] → H+ [cytosol_0] + L-Isoleucine [cytosol_0]
   Genes: unknown gene

61. chlorideion transport out via diffusion
   Cl- [extracellular_0] → Cl- [cytosol_0]
   Genes: unknown gene

62. riboflavin transport in via proton symport
   Riboflavin [extracellular_0] + H+ [extracellular_0] → Riboflavin [cytosol_0] + H+ [cytosol_0]
   Genes: unknown gene

63. Menaquinone transport
   Menaquinone 7 [extracellular_0] → Menaquinone 7 [cytosol_0]
   Genes: unknown gene

64. Heme transport via ABC system
   ATP [cytosol_0] + Heme [extracellular_0] + H2O [cytosol_0] → ADP [cytosol_0] + Heme [cytosol_0] + H+ [cytosol_0] + Phosphate [cytosol_0]
   Genes: unknown gene

65. spermidine transport via ABC system, EC 3.6.3.31
   Spermidine [extracellular_0] + H2O [cytosol_0] + ATP [cytosol_0] → Phosphate [cytosol_0] + H+ [cytosol_0] + ADP [cytosol_0] + Spermidine [cytosol_0]
   Genes: unknown gene

66. manganese transport in via proton symport, EC 2.A.55.-.-
   H+ [extracellular_0] + Mn2+ [extracellular_0] → H+ [cytosol_0] + Mn2+ [cytosol_0]
   Genes: unknown gene

67. Na plus Proline L symporter
   L-Proline [extracellular_0] + Na+ [extracellular_0] ⇌ L-Proline [cytosol_0] + Na+ [cytosol_0]
   Genes: fig|106648.24.peg.2396 or fig|106648.24.peg.977

68. EX_pro_L_e
   L-Proline [cytosol_0] ⇌ L-Proline [extracellular_0]
   Genes: fig|106648.24.peg.1601 or fig|106648.24.peg.3491

69. L-proline transport in via proton symport
   H+ [extracellular_0] + L-Proline [extracellular_0] ⇌ H+ [cytosol_0] + L-Proline [cytosol_0]
   Genes: fig|106648.24.peg.1601 or fig|106648.24.peg.3491

70. Copper transport via ABC system
   H2O [cytosol_0] + ATP [cytosol_0] + Cu2+ [extracellular_0] → ADP [cytosol_0] + Phosphate [cytosol_0] + Cu2+ [cytosol_0] + H+ [cytosol_0]
   Genes: fig|106648.24.peg.1172 or fig|106648.24.peg.1175

71. Copper transporting ATPase, EC 3.6.3.-, 3.6.3.4, 3.A.3.-.-
   H2O [cytosol_0] + ATP [cytosol_0] + Cu2+ [cytosol_0] → ADP [cytosol_0] + Phosphate [cytosol_0] + Cu2+ [extracellular_0] + H+ [cytosol_0]
   Genes: fig|106648.24.peg.1175 or fig|106648.24.peg.1172

72. Mg2 plus importing ATPase, EC 3.6.3.2, 7.2.2.m
   H2O [cytosol_0] + ATP [cytosol_0] + Mg [extracellular_0] → ADP [cytosol_0] + Phosphate [cytosol_0] + H+ [cytosol_0] + Mg [cytosol_0]
   Genes: unknown gene

73. magnesium transport in/out via permease (no H+), EC 1.A.35.-.-
   Mg [cytosol_0] ⇌ Mg [extracellular_0]
   Genes: fig|106648.24.peg.440 or fig|106648.24.peg.368

Genes: fig|106648.24.peg.2482, fig|106648.24.peg.2137, fig|106648.24.peg.2681, fig|106648.24.peg.1880, fig|106648.24.peg.1881, fig|106648.24.peg.1878, fig|106648.24.peg.2683, fig|106648.24.peg.1172, fig|106648.24.peg.1175, fig|106648.24.peg.3542, fig|106648.24.peg.1088, fig|106648.24.peg.876, fig|106648.24.peg.2396, fig|106648.24.peg.977, fig|106648.24.peg.448, fig|106648.24.peg.934, fig|106648.24.peg.743, fig|106648.24.peg.3068, fig|106648.24.peg.1639, fig|106648.24.peg.1120, fig|106648.24.peg.253, fig|106648.24.peg.989, fig|106648.24.peg.593, fig|106648.24.peg.249, fig|106648.24.peg.2990, fig|106648.24.peg.1472, fig|106648.24.peg.2946, fig|106648.24.peg.2970, fig|106648.24.peg.2647, fig|106648.24.peg.2649, fig|106648.24.peg.2650, fig|106648.24.peg.2648, fig|106648.24.peg.2483, fig|106648.24.peg.2138, fig|106648.24.peg.3182, fig|106648.24.peg.161, fig|106648.24.peg.3574, fig|106648.24.peg.3417, fig|106648.24.peg.851, fig|106648.24.peg.858, fig|106648.24.peg.850, fig|106648.24.peg.854, fig|106648.24.peg.852, fig|106648.24.peg.846, fig|106648.24.peg.853, fig|106648.24.peg.857, fig|106648.24.peg.848, fig|106648.24.peg.855, fig|106648.24.peg.847, fig|106648.24.peg.849, fig|106648.24.peg.856, fig|106648.24.peg.3408, fig|106648.24.peg.236, fig|106648.24.peg.1183, fig|106648.24.peg.1182, fig|106648.24.peg.1184, fig|106648.24.peg.3033, fig|106648.24.peg.973, fig|106648.24.peg.3216, fig|106648.24.peg.2958, fig|106648.24.peg.3111, fig|106648.24.peg.3107, fig|106648.24.peg.318, fig|106648.24.peg.3109, fig|106648.24.peg.3110, fig|106648.24.peg.1601, fig|106648.24.peg.3491, fig|106648.24.peg.2932, fig|106648.24.peg.2931, fig|106648.24.peg.368, fig|106648.24.peg.440, fig|106648.24.peg.1065, fig|106648.24.peg.614, fig|106648.24.peg.1747, fig|106648.24.peg.2300, fig|106648.24.peg.2620, fig|106648.24.peg.3498, fig|106648.24.peg.3443, fig|106648.24.peg.206, fig|106648.24.peg.638, fig|106648.24.peg.113, fig|106648.24.peg.3142, fig|106648.24.peg.663, fig|106648.24.peg.1788, fig|106648.24.peg.1514, fig|106648.24.peg.1857